A KEGG organism pathway
Organism: Mirounga angustirostris (Northern elephant seal) (Eukaryotes > Animals > Mammals > Carnivora)
Projected from a reference pathway through KEGG orthologs, so not all of it need apply to this organism.
Only part of this genome's gene assignments is listed here.

[Reactions]
* UDP-alpha-D-galactose + Procollagen 5-hydroxy-L-lysine <=> UDP + 5-(D-Galactosyloxy)-L-lysine-procollagen (R03380, EC 2.4.1.50). Catalysed by collagen beta-1,O-galactosyltransferase: COLGALT1 (123833944), COLGALT2 (123846165); lysyl hydroxylase/galactosyltransferase/glucosyltransferase: PLOD3 (123844780).
* UDP-glucose + 5-(D-Galactosyloxy)-L-lysine-procollagen <=> UDP + 1,2-D-Glucosyl-5-D-(galactosyloxy)-L-lysine-procollagen (R04491, EC 2.4.1.66). Catalysed by lysyl hydroxylase/galactosyltransferase/glucosyltransferase: PLOD3.
* UDP-N-acetyl-D-galactosamine + [Protein]-L-serine <=> UDP + Tn antigen (R05907, EC 2.4.1.41). Catalysed by polypeptide N-acetylgalactosaminyltransferase: GALNTL5 (123835151).
* UDP-D-galactose + Tn antigen <=> UDP + Thomsen-Friedenreich antigen (R05908, EC 2.4.1.122). Catalysed by glycoprotein-N-acetylgalactosamine 3-beta-galactosyltransferase: C1GALT1 (123835543).
* Dolichyl phosphate D-mannose + [Protein]-L-serine <=> Dolichyl phosphate + G13027 (R07620, EC 2.4.1.109). Catalysed by dolichyl-phosphate-mannose-protein mannosyltransferase: POMT1 (123850095), POMT2 (123861819).
* GDP-L-fucose + [Protein]-L-serine <=> GDP + G13052 (R09295, EC 2.4.1.221). Catalysed by peptide-O-fucosyltransferase: POFUT1 (123851642), POFUT2 (123863131).
* UDP-N-acetyl-D-glucosamine + G13052 <=> UDP + G13053 (R09296, EC 2.4.1.222). Catalysed by fringe: MFNG (123843281), LFNG (123844919), RFNG (123853650).
* CMP-N-acetylneuraminate + G13054 <=> CMP + G05914 (R09297, EC 2.4.3.6). Catalysed by N-acetyllactosaminide alpha-2,3-sialyltransferase (sialyltransferase 6): ST3GAL3 (123859703).
* CMP-N-acetylneuraminate + G13054 <=> CMP + G10982 (R09298, EC 2.4.3.1). Catalysed by beta-galactoside alpha-2,6-sialyltransferase (sialyltransferase 2): ST6GAL2 (123851465).
* UDP-D-galactose + G13053 <=> UDP + G13054 (R09299, EC 2.4.1.-). Catalysed by beta-1,4-galactosyltransferase 1: B4GALT1 (123849713); beta-1,4-galactosyltransferase 2: B4GALT2 (123859699); beta-1,4-galactosyltransferase 3: B4GALT3 (123845873).
* UDP-N-acetyl-D-glucosamine + [Protein]-L-serine <=> UDP + G12573 (R09304, EC 2.4.1.255). Catalysed by EGF domain-specific O-GlcNAc transferase: EOGT (123833645).
* UDP-D-glucose + [Protein]-L-serine <=> UDP + G13051 (R09315, EC 2.4.1.376). Catalysed by EGF-domain serine glucosyl/xylosyltransferase: POGLUT1 (123863405).
* UDP-D-glucose + G13052 <=> UDP + G10981 (R09316, EC 2.4.1.-). Catalysed by UDP-glucose:O-linked fucose beta-1,3-glucosyltransferase: B3GLCT (123839627).
* UDP-D-xylose + G03532 <=> UDP + G10913 (R12637, EC 2.4.2.62). Catalysed by xylosyl alpha-1,3-xylosyltransferase: XXYLT1 (123863501).

Name of this pathway: Other types of O-glycan biosynthesis - Mirounga angustirostris (Northern elephant seal)
KEGG pathway mano00514
Class: Metabolism > Glycan biosynthesis and metabolism
